Transport, extracellular in Alcanivorax dieselolei B5
Subsystem of EMBL GEMs Alcanivorax dieselolei B5, a genome-scale metabolic model of Alcanivorax dieselolei B5. It holds 27 reactions and 27 genes.
The model file names no subsystems; reactions are grouped by the subsystem or pathway that their identifiers have in BiGG, VMH, KEGG or MetaCyc, so a group may be only a fragment of its pathway.

- Acetoacetate [extracellular space] + H+ [extracellular space] ⇌ Acetoacetate [cytosol] + H+ [cytosol]. Acetoacetate transport via proton symport, encoded by WP_014992760.1.
- Acetaldehyde [extracellular space] ⇌ Acetaldehyde [cytosol]. Acetaldehyde reversible transport, spontaneous (no gene).
- L-Alanine [extracellular space] + H+ [extracellular space] ⇌ L-Alanine [cytosol] + H+ [cytosol]. L alanine reversible transport via proton symport, encoded by WP_014993830.1.
- L-Alanine [extracellular space] + Sodium [extracellular space] → L-Alanine [cytosol] + Sodium [cytosol]. Alanine-Sodium symporter, encoded by WP_014993830.1 or WP_014995791.1.
- Butyrate (n-C4:0) [extracellular space] + H+ [extracellular space] ⇌ Butyrate (n-C4:0) [cytosol] + H+ [cytosol]. Butyrate transport via proton symport, reversible, encoded by WP_014992760.1.
- Benzoate [extracellular space] ⇌ Benzoate [cytosol]. Benzoate transport (diffusion), spontaneous (no gene).
- Choline [extracellular space] + H+ [extracellular space] ⇌ Choline [cytosol] + H+ [cytosol]. Choline transport via proton symport, encoded by WP_041716963.1.
- CO2 [extracellular space] ⇌ CO2 [cytosol]. CO2 transporter via diffusion, spontaneous (no gene).
- H+ [extracellular space] + D-Lactate [extracellular space] ⇌ H+ [cytosol] + D-Lactate [cytosol]. D lactate transport via proton symport, encoded by WP_014994916.1.
- ATP [cytosol] + H2O [cytosol] + Deoxyribose [extracellular space] → ADP [cytosol] + H+ [cytosol] + Phosphate [cytosol] + Deoxyribose [cytosol]. Deoxyribose transport via ABC system, no gene assigned.
- Glycolate [extracellular space] + H+ [extracellular space] ⇌ Glycolate [cytosol] + H+ [cytosol]. Glycolate transport via proton symport, reversible, no gene assigned.
- Glycine [extracellular space] + H+ [extracellular space] ⇌ Glycine [cytosol] + H+ [cytosol]. Glycine reversible transport via proton symport, encoded by WP_014993830.1.
- H2O [extracellular space] ⇌ H2O [cytosol]. H2O transport via diffusion, encoded by WP_014992498.1 (can also be spontaneous).
- Hydrogen sulfide [extracellular space] ⇌ Hydrogen sulfide [cytosol]. H2St, spontaneous (no gene).
- H+ [extracellular space] + Potassium [extracellular space] → H+ [cytosol] + Potassium [cytosol]. Potassium reversible transport  via proton symport, encoded by WP_014992483.1 or WP_014995237.1 or WP_014995611.1 or (WP_014993162.1 and WP_014993163.1).
- Sodium [cytosol] + H+ [extracellular space] → H+ [cytosol] + Sodium [extracellular space]. Sodium proton antiporter  HNA is 11, encoded by WP_014996601.1 or WP_014996602.1 or WP_014996603.1 or WP_014996604.1 or WP_014996605.1 or WP_014996606.1 or WP_014996713.1.
- 2 Sodium [cytosol] + 3 H+ [extracellular space] → 3 H+ [cytosol] + 2 Sodium [extracellular space]. Sodium proton antiporter (H:NA is 1.5), encoded by WP_014996166.1.
- Ammonium [extracellular space] ⇌ Ammonium [cytosol]. Ammonia reversible transport, encoded by WP_014996494.1 (can also be spontaneous).
- O2 [extracellular space] ⇌ O2 [cytosol]. O2 transport  diffusion, spontaneous (no gene).
- H+ [extracellular space] + Phosphate [extracellular space] ⇌ H+ [cytosol] + Phosphate [cytosol]. Phosphate reversible transport via symport, encoded by WP_014993005.1 or WP_014993455.1.
- Sodium [extracellular space] + (R)-Pantothenate [extracellular space] ⇌ Sodium [cytosol] + (R)-Pantothenate [cytosol]. Pantothenate sodium symporter, encoded by WP_014994647.1.
- H+ [extracellular space] + L-Proline [extracellular space] ⇌ H+ [cytosol] + L-Proline [cytosol]. L proline reversible transport via proton symport, encoded by WP_014993253.1 or WP_014993487.1.
- Sodium [extracellular space] + L-Proline [extracellular space] → Sodium [cytosol] + L-Proline [cytosol]. Na+/Proline-L symporter, encoded by WP_014993253.1.
- Pyridoxine [extracellular space] ⇌ Pyridoxine [cytosol]. Pyridoxine transport via diffusion, no gene assigned.
- Spermidine [cytosol] + H+ [extracellular space] → H+ [cytosol] + Spermidine [extracellular space]. Spermidine transport out via proton antiport, encoded by WP_014994687.1.
- Uracil [extracellular space] ⇌ Uracil [cytosol]. Uracil transport via facilated diffusion, encoded by WP_014993390.1.
- Urea [extracellular space] ⇌ Urea [cytosol]. Urea transport via facilitate diffusion, no gene assigned.

Genes: WP_014992760.1, WP_014993830.1, WP_014995791.1, WP_041716963.1, WP_014994916.1, WP_014992498.1, WP_014992483.1, WP_014995237.1, WP_014995611.1, WP_014993162.1, WP_014993163.1, WP_014996601.1, WP_014996602.1, WP_014996603.1, WP_014996604.1, WP_014996605.1, WP_014996606.1, WP_014996713.1, WP_014996166.1, WP_014996494.1, WP_014993005.1, WP_014993455.1, WP_014994647.1, WP_014993253.1, WP_014993487.1, WP_014994687.1, WP_014993390.1